L-phenylalanine degradation in Shimia marina

Class: Amino-acid degradation. Proteins placed by automatic annotation (unreviewed entries).

Other members. Genes: SHM7688_01904 (A0A0P1EPW6)
